Pyruvate fermentation in Maribacter luteus

Class: Fermentation. Proteins placed by automatic annotation (unreviewed entries).

Sub-pathway: formate from pyruvate
Step 1 of 1: formate C-acetyltransferase (EC 2.3.1.54). Genes: pflB (GJ691_07840, A0A6I2MN13)
  formate + acetyl-CoA = pyruvate + CoA [RHEA:11844]
